L-isoleucine biosynthesis in Pyrobaculum oguniense TE7

Class: Amino-acid biosynthesis. Proteins placed by automatic annotation (unreviewed entries).

Sub-pathway: L-isoleucine from 2-oxobutanoate
Step 1 of 4: acetolactate synthase (EC 2.2.1.6). Genes: Pogu_0410 (H6Q739)
  2 pyruvate + H(+) = (2S)-2-acetolactate + CO2 [RHEA:25249]
Step 2 of 4: ketol-acid reductoisomerase (NADP(+)) (EC 1.1.1.86); ketol-acid reductoisomerase [NAD(P)(+)] (EC 1.1.1.383); ketol-acid reductoisomerase (NAD(+)) (EC 1.1.1.382). Genes: ilvC (Pogu_0412, H6Q741)
  (2R)-2,3-dihydroxy-3-methylbutanoate + NADP(+) = (2S)-2-acetolactate + NADPH + H(+) [RHEA:22068]
  (2R,3R)-2,3-dihydroxy-3-methylpentanoate + NADP(+) = (S)-2-ethyl-2-hydroxy-3-oxobutanoate + NADPH + H(+) [RHEA:13493]
  (2R)-2,3-dihydroxy-3-methylbutanoate + NAD(+) = (2S)-2-acetolactate + NADH + H(+) [RHEA:30627]
Step 3 of 4: dihydroxy-acid dehydratase (EC 4.2.1.9). Genes: ilvD (Pogu_2593, H6QDD0)
  (2R)-2,3-dihydroxy-3-methylbutanoate = 3-methyl-2-oxobutanoate + H2O [RHEA:24809]
  (2R,3R)-2,3-dihydroxy-3-methylpentanoate = (S)-3-methyl-2-oxopentanoate + H2O [RHEA:27694]
Step 4 of 4: branched-chain-amino-acid transaminase (EC 2.6.1.42). Genes: ilvE (Pogu_0413, H6Q742)
  L-valine + 2-oxoglutarate = 3-methyl-2-oxobutanoate + L-glutamate [RHEA:24813]
  L-leucine + 2-oxoglutarate = 4-methyl-2-oxopentanoate + L-glutamate [RHEA:18321]
  L-isoleucine + 2-oxoglutarate = (S)-3-methyl-2-oxopentanoate + L-glutamate [RHEA:24801]

Not placed at a step:
Other members. Genes: Pogu_0027 (H6Q624), Pogu_0681 (H6Q7G4)
